Pathway: Mycolic acid biosynthesis - Enterobacteriaceae endosymbiont of Plateumaris pusilla
KEGG pathway eep00074
Organism: Enterobacteriaceae endosymbiont of Plateumaris pusilla (Prokaryotes > Bacteria > Enterobacteria > unclassified Enterobacteriaceae)
Projected from a reference pathway through KEGG orthologs, so not all of it need apply to this organism.
Class: Metabolism > Lipid metabolism

Mycolic acids are alpha-alkyl, beta-hydroxy long-chain fatty acids, which are essential components of the cell walls of mycobacteria and related bacteria such as Nocardia and Rhodococcus. The structures of mycolic acids are composed of a meromycolic chain and an alpha-branch. Functional groups and carbon chain lengths vary depending on the genus, species and strain levels of bacteria. Corynebacteria also synthesize mycolic acids, called corynomycolic acids, which are shorter and less modified than mycobacterial mycolic acids. In mycobacteria, the biosynthetic pathway starts with de novo synthesis and elongation of fatty acids by FAS I and FAS II, respectively. FAS II products undergo further elongation, desaturation and modification to produce meromycolic acids, while carboxylation of very-long-chain acyl-CoA further elongated by FAS I yields carboxyacyl-CoA (alpha-branch). Mycolic beta-ketoester formed by condensation of the activated meromycolic chain and the carboxylated acyl chain, upon reduction, leads to the mature mycolate, TMM (trehalose monomycolate). Mycolyltransferase (Ag85) then catalyzes the transfer of a mycolate from TMM to the cell wall arabinogalactan and to other TMMs to form mAGP and TDM (trehalose dimycolate), respectively.

## Reactions
* Malonyl-CoA + Acyl-carrier protein => Malonyl-[acyl-carrier protein]. Malonyl-CoA + Acyl-carrier protein <=> CoA + Malonyl-[acyl-carrier protein] (R01626, EC 2.3.1.39). Catalysed by [acyl-carrier-protein] S-malonyltransferase: fabD (GJT83_00435).
* Apo-[acyl-carrier protein] => Acyl-carrier protein. CoA + Apo-[acyl-carrier protein] <=> Adenosine 3',5'-bisphosphate + Acyl-carrier protein (R01625, EC 2.7.8.7). Catalysed by holo-[acyl-carrier protein] synthase: GJT83_00875.

## Other genes on the map
* acpP (GJT83_00445): acyl carrier protein [K02078]
